Pathway: Lysine biosynthesis - Thermobifida alba
KEGG pathway talx00300
Organism: Thermobifida alba (Prokaryotes > Bacteria > Actinomycetota > Thermobifida)
Derived from the reference map by orthology, which does not show that the pathway is active here.
Only part of this genome's gene assignments is listed here.
Class: Metabolism > Amino acid metabolism

## Reactions
L-Aspartate => 4-Phospho-L-aspartate. ATP + L-Aspartate <=> ADP + 4-Phospho-L-aspartate (R00480, EC 2.7.2.4). Catalysed by aspartate kinase: FOF52_17340.
4-Phospho-L-aspartate => L-Aspartate 4-semialdehyde. L-Aspartate 4-semialdehyde + Orthophosphate + NADP+ <=> 4-Phospho-L-aspartate + NADPH + H+ (R02291, EC 1.2.1.11). Catalysed by aspartate-semialdehyde dehydrogenase: FOF52_17335.
meso-2,6-Diaminoheptanedioate => L-Lysine. meso-2,6-Diaminoheptanedioate <=> L-Lysine + CO2 (R00451, EC 4.1.1.20). Catalysed by diaminopimelate decarboxylase: lysA (FOF52_12340).
N-Succinyl-2-L-amino-6-oxoheptanedioate <=> N-Succinyl-LL-2,6-diaminoheptanedioate. N-Succinyl-LL-2,6-diaminoheptanedioate + 2-Oxoglutarate <=> N-Succinyl-2-L-amino-6-oxoheptanedioate + L-Glutamate (R04475, EC 2.6.1.17). Catalysed by acetylornithine/N-succinyldiaminopimelate aminotransferase: FOF52_10105; N-succinyldiaminopimelate aminotransferase: FOF52_20750.
L-Homoserine <=> L-Aspartate 4-semialdehyde. L-Homoserine + NAD+ <=> L-Aspartate 4-semialdehyde + NADH + H+ (R01773, EC 1.1.1.3). Catalysed by homoserine dehydrogenase: FOF52_12335.
L-Homoserine <=> L-Aspartate 4-semialdehyde. L-Homoserine + NADP+ <=> L-Aspartate 4-semialdehyde + NADPH + H+ (R01775, EC 1.1.1.3). Catalysed by homoserine dehydrogenase: FOF52_12335.

## Modules complete in this genome
Lysine biosynthesis, succinyl-DAP pathway, aspartate => lysine (M00016)
